Alpha-ribazole biosynthesis in Clostridium sartagoforme

Class: Nucleoside biosynthesis. Proteins placed by automatic annotation (unreviewed entries).

Sub-pathway: alpha-ribazole from 5,6-dimethylbenzimidazole
Step 1 of 2: nicotinate-nucleotide--dimethylbenzimidazole phosphoribosyltransferase (EC 2.4.2.21). Genes: cobT (E5347_00085, A0A4S2DMH2)
  5,6-dimethylbenzimidazole + nicotinate beta-D-ribonucleotide = alpha-ribazole 5'-phosphate + nicotinate + H(+) [RHEA:11196]
